# RNA degradation - Lactobacillus taiwanensis
KEGG pathway lta03018
Organism: Lactobacillus taiwanensis (Prokaryotes > Bacteria > Bacilli > Lactobacillus)
Projected from a reference pathway through KEGG orthologs, so not all of it need apply to this organism.
Class: Genetic Information Processing > Folding, sorting and degradation

Genes:
eno (H1A07_03860): phosphopyruvate hydratase [K01689; EC 4.2.1.11]
eno (H1A07_06540): phosphopyruvate hydratase [K01689; EC 4.2.1.11]
rnr (H1A07_06530): ribonuclease R [K12573; EC 3.1.13.1]
H1A07_01435: DEAD/DEAH box helicase [K05592; EC 5.6.2.7]
recQ (H1A07_04640): DNA helicase RecQ [K03654; EC 5.6.2.4]
rny (H1A07_06715): ribonuclease Y [K18682; EC 3.1.-.-]
H1A07_05610: ribonuclease J [K12574; EC 3.1.-.-]
H1A07_05680: ribonuclease J [K12574; EC 3.1.-.-]
pfkA (H1A07_05225): 6-phosphofructokinase [K00850; EC 2.7.1.11]
dnaK (H1A07_03765): molecular chaperone DnaK [K04043]
groL (H1A07_02245): chaperonin GroEL [K04077; EC 5.6.1.7]
